A KEGG organism pathway
Organism: Vibrio parahaemolyticus UCM-V493 (Prokaryotes > Bacteria > other Gammaproteobacteria > Vibrio)
Genes are placed on KEGG's reference pathway by orthology. The organism may not use every step.

## Reaction sequence 1
(1) Pyruvate + Thiamin diphosphate => 2-(alpha-Hydroxyethyl)thiamine diphosphate. Pyruvate + Thiamin diphosphate <=> 2-(alpha-Hydroxyethyl)thiamine diphosphate + CO2 (R00014, EC 1.2.4.1). Catalysed by pyruvate dehydrogenase E1 component: VPUCM_2605.
(2) 2-(alpha-Hydroxyethyl)thiamine diphosphate + Enzyme N6-(lipoyl)lysine <=> [Dihydrolipoyllysine-residue acetyltransferase] S-acetyldihydrolipoyllysine + Thiamin diphosphate (R03270, EC 1.2.4.1). Catalysed by pyruvate dehydrogenase E1 component: VPUCM_2605.
(3) [Dihydrolipoyllysine-residue acetyltransferase] S-acetyldihydrolipoyllysine <=> Acetyl-CoA + Enzyme N6-(dihydrolipoyl)lysine. Acetyl-CoA + Enzyme N6-(dihydrolipoyl)lysine <=> CoA + [Dihydrolipoyllysine-residue acetyltransferase] S-acetyldihydrolipoyllysine (R02569, EC 2.3.1.12). Catalysed by pyruvate dehydrogenase E2 component (dihydrolipoyllysine-residue acetyltransferase): VPUCM_2604.
- Alternative to steps 1-3: Pyruvate => Acetyl-CoA. Pyruvate + CoA + NAD+ <=> Acetyl-CoA + CO2 + NADH + H+ (R00209, EC 1.2.1.104). Catalysed by pyruvate dehydrogenase E1 component: VPUCM_2605; dihydrolipoyl dehydrogenase: VPUCM_2603; pyruvate dehydrogenase E2 component (dihydrolipoyllysine-residue acetyltransferase): VPUCM_2604.
(4) Enzyme N6-(dihydrolipoyl)lysine <=> Enzyme N6-(lipoyl)lysine. Enzyme N6-(dihydrolipoyl)lysine + NAD+ <=> Enzyme N6-(lipoyl)lysine + NADH + H+ (R07618, EC 1.8.1.4). Catalysed by dihydrolipoyl dehydrogenase: VPUCM_2603.

## Reaction sequence 2
(1) Acetyl-CoA <=> Acetyl phosphate. Acetyl-CoA + Orthophosphate <=> CoA + Acetyl phosphate (R00230, EC 2.3.1.8). Catalysed by phosphate acetyltransferase: VPUCM_1133.
(2) Acetyl phosphate <=> Acetate. ATP + Acetate <=> ADP + Acetyl phosphate (R00315, EC 2.7.2.1). Catalysed by acetate kinase: VPUCM_1134, VPUCM_21032.

## Reaction sequence 3
(1) Phosphoenolpyruvate + CO2 => Oxaloacetate. Orthophosphate + Oxaloacetate <=> H2O + Phosphoenolpyruvate + CO2 (R00345, EC 4.1.1.31). Catalysed by phosphoenolpyruvate carboxylase: VPUCM_2863.
(2) Oxaloacetate <=> (S)-Malate. (S)-Malate + NAD+ <=> Oxaloacetate + NADH + H+ (R00342, EC 1.1.1.37). Catalysed by malate dehydrogenase: VPUCM_0347.

## Further reactions
- (S)-Malate <=> Pyruvate + CO2. (S)-Malate + NADP+ <=> Pyruvate + CO2 + NADPH + H+ (R00216, EC 1.1.1.40). Catalysed by malate dehydrogenase (oxaloacetate-decarboxylating)(NADP+): VPUCM_2869.
- Pyruvate <=> Phosphoenolpyruvate. ATP + Pyruvate + H2O <=> AMP + Phosphoenolpyruvate + Orthophosphate (R00199, EC 2.7.9.2). Catalysed by pyruvate, water dikinase: VPUCM_20356.
- Phosphoenolpyruvate => Pyruvate. ATP + Pyruvate <=> ADP + Phosphoenolpyruvate (R00200, EC 2.7.1.40). Catalysed by pyruvate kinase: VPUCM_0377, VPUCM_20726, VPUCM_2112.
- Acetyl phosphate => Acetate. Acetyl phosphate + H2O <=> Acetate + Orthophosphate (R00317, EC 3.6.1.7). Catalysed by acylphosphatase: VPUCM_1703.
- Acetyl-CoA + Formate <=> Pyruvate. Acetyl-CoA + Formate <=> CoA + Pyruvate (R00212, EC 2.3.1.54). Catalysed by formate C-acetyltransferase: VPUCM_1106.
- Acetate <=> Acetyl adenylate. ATP + Acetate <=> Diphosphate + Acetyl adenylate (R00316, EC 6.2.1.1). Catalysed by acetyl-CoA synthetase: VPUCM_2976.
- Acetyl adenylate <=> Acetyl-CoA. Acetyl adenylate + CoA <=> AMP + Acetyl-CoA (R00236, EC 6.2.1.1). Catalysed by acetyl-CoA synthetase: VPUCM_2976.
- Acetyl-CoA => Acetoacetyl-CoA. 2 Acetyl-CoA <=> CoA + Acetoacetyl-CoA (R00238, EC 2.3.1.9). Catalysed by acetyl-CoA C-acetyltransferase: VPUCM_20472, VPUCM_20555, VPUCM_21022.
- Acetyl-CoA => (S)-Malate. (S)-Malate + CoA <=> Acetyl-CoA + H2O + Glyoxylate (R00472, EC 2.3.3.9). Catalysed by malate synthase: VPUCM_0569.
- (S)-Malate <=> Pyruvate. (S)-Malate + NAD+ <=> Pyruvate + CO2 + NADH + H+ (R00214, EC 1.1.1.38). Catalysed by malate dehydrogenase (oxaloacetate-decarboxylating): VPUCM_1960.
- Acetyl-CoA => Malonyl-CoA. ATP + Acetyl-CoA + HCO3- <=> ADP + Orthophosphate + Malonyl-CoA (R00742, EC 6.4.1.2). Catalysed by acetyl-CoA carboxylase, biotin carboxylase subunit: VPUCM_2979; acetyl-CoA carboxylase carboxyl transferase subunit alpha: VPUCM_0935; acetyl-CoA carboxylase carboxyl transferase subunit beta: VPUCM_20697, VPUCM_2278; acetyl-CoA carboxylase biotin carboxyl carrier protein: VPUCM_2978.
- Acetyl-CoA => alpha-Isopropylmalate. alpha-Isopropylmalate + CoA <=> Acetyl-CoA + 3-Methyl-2-oxobutanoic acid + H2O (R01213, EC 2.3.3.13). Catalysed by 2-isopropylmalate synthase: VPUCM_0367, VPUCM_21195.
- Pyruvate <=> (R)-Lactate. (R)-Lactate + Quinone <=> Pyruvate + Hydroquinone (R11591, EC 1.1.5.12). Catalysed by D-lactate dehydrogenase (quinone): VPUCM_20890.
- (R)-Lactate <=> Pyruvate. (R)-Lactate + NAD+ <=> Pyruvate + NADH + H+ (R00704, EC 1.1.1.28). Catalysed by D-lactate dehydrogenase (quinone): VPUCM_20890; D-lactate dehydrogenase: VPUCM_20137.
- Oxaloacetate <=> Phosphoenolpyruvate. ATP + Oxaloacetate <=> ADP + Phosphoenolpyruvate + CO2 (R00341, EC 4.1.1.49). Catalysed by phosphoenolpyruvate carboxykinase (ATP): VPUCM_0124.
- Phosphoenolpyruvate => Pyruvate. Nucleoside triphosphate + Pyruvate <=> NDP + Phosphoenolpyruvate (R02320, EC 2.7.1.40). Catalysed by pyruvate kinase: VPUCM_0377, VPUCM_20726, VPUCM_2112.
- Oxaloacetate => Pyruvate. Oxaloacetate + 2 Sodium cation <=> Pyruvate + CO2 + 2 Sodium cation (R12212, EC 7.2.4.2). Catalysed by oxaloacetate decarboxylase (Na+ extruding) subunit alpha: VPUCM_2630; oxaloacetate decarboxylase (Na+ extruding) subunit gamma: VPUCM_2631; carboxybiotin decarboxylase: VPUCM_2629.
- (S)-Malate <=> Fumarate. (S)-Malate <=> Fumarate + H2O (R01082, EC 4.2.1.2). Catalysed by fumarate hydratase, class I: VPUCM_1335; fumarate hydratase, class II: VPUCM_2971; fumarate hydratase E: VPUCM_21136.
- Fumarate => Succinate. Quinone + Succinate <=> Hydroquinone + Fumarate (R02164, EC 1.3.5.1). Catalysed by succinate dehydrogenase flavoprotein subunit: VPUCM_2938; succinate dehydrogenase iron-sulfur subunit: VPUCM_2939; succinate dehydrogenase subunit C: VPUCM_2940; succinate dehydrogenase subunit D: VPUCM_2941.
- (S)-Lactate => Pyruvate. (S)-Lactate + 2 Ferricytochrome c <=> Pyruvate + 2 Ferrocytochrome c + 2 H+ (R00196, EC 1.1.2.3). Catalysed by L-lactate dehydrogenase (cytochrome): VPUCM_21329.
- (S)-Lactate <=> Pyruvate. (S)-Lactate + NAD+ <=> Pyruvate + NADH + H+ (R00703, EC 1.1.1.27). Catalysed by L-lactate dehydrogenase: VPUCM_20140.
- Acetaldehyde <=> Acetyl-CoA. Acetaldehyde + CoA + NAD+ <=> Acetyl-CoA + NADH + H+ (R00228, EC 1.2.1.10). Catalysed by acetaldehyde dehydrogenase / alcohol dehydrogenase: VPUCM_2224.
- Acetaldehyde <=> Acetate. Acetaldehyde + NADP+ + H2O <=> Acetate + NADPH + H+ (R00711, EC 1.2.1.-). Catalysed by aldehyde dehydrogenase: VPUCM_1783.
- Ethanol <=> Acetaldehyde. Ethanol + NAD+ <=> Acetaldehyde + NADH + H+ (R00754, EC 1.1.1.1). Catalysed by S-(hydroxymethyl)glutathione dehydrogenase / alcohol dehydrogenase: VPUCM_20065; acetaldehyde dehydrogenase / alcohol dehydrogenase: VPUCM_2224; alcohol dehydrogenase: VPUCM_21077.
- (R)-S-Lactoylglutathione => (R)-Lactate. (R)-S-Lactoylglutathione + H2O <=> Glutathione + (R)-Lactate (R01736, EC 3.1.2.6). Catalysed by hydroxyacylglutathione hydrolase: VPUCM_0942, VPUCM_1304.
- (R)-S-Lactoylglutathione <=> Methylglyoxal. (R)-S-Lactoylglutathione <=> Glutathione + Methylglyoxal (R02530, EC 4.4.1.5). Catalysed by lactoylglutathione lyase: VPUCM_20289, VPUCM_20675, VPUCM_2214, VPUCM_2253.

## Compounds on the reference map, across all species
Pyruvate; Acetyl-CoA; Acetate; Oxaloacetate; Succinate; Formate; Thiamin diphosphate; Phosphoenolpyruvate; Malonyl-CoA; Acetaldehyde; Fumarate; (S)-Malate; (S)-Lactate; Acetyl phosphate; (R)-Lactate; Acetoacetyl-CoA; (S)-Lactaldehyde; Ethanol; Methylglyoxal; (R)-Lactaldehyde; (R)-2-Hydroxybutane-1,2,4-tricarboxylate; (R)-2-Ethylmalate; alpha-Isopropylmalate; Acetylenedicarboxylate; (R)-S-Lactoylglutathione; 2-Hydroxyethylenedicarboxylate; 2-(alpha-Hydroxyethyl)thiamine diphosphate; Acetyl adenylate; 2-Propylmalate; Enzyme N6-(lipoyl)lysine; Enzyme N6-(dihydrolipoyl)lysine; [Dihydrolipoyllysine-residue acetyltransferase] S-acetyldihydrolipoyllysine

The pathway described above: Pyruvate metabolism - Vibrio parahaemolyticus UCM-V493
KEGG pathway vph00620
Class: Metabolism > Carbohydrate metabolism

## Modules complete in this genome
- Phosphate acetyltransferase-acetate kinase pathway, acetyl-CoA => acetate (M00579)
- CAM (Crassulacean acid metabolism), dark (M00168)
- Pyruvate oxidation, pyruvate => acetyl-CoA (M00307)

## Related pathways
- Glycolysis / Gluconeogenesis; Citrate cycle (TCA cycle); Fatty acid biosynthesis; Alanine, aspartate and glutamate metabolism; Glycine, serine and threonine metabolism; Valine, leucine and isoleucine biosynthesis; Lysine biosynthesis; Glyoxylate and dicarboxylate metabolism; Propanoate metabolism; Butanoate metabolism; Nicotinate and nicotinamide metabolism
